# Lipid metabolism > glycerolipid biosynthesis > phosphatidylethanolamine > mitochondrial phosphatidylserine decarboxylation pathway > membrane juxtaposition-dependent route

Organism: Gossypium hirsutum
Source: MapMan bin assignment (PLAZA 5.0)

Lipid metabolism > glycerolipid biosynthesis > phosphatidylethanolamine > mitochondrial phosphatidylserine decarboxylation pathway > membrane juxtaposition-dependent route > MICOS complex (10):
- Gohir.D08G019500
- Gohir.D13G122900
- Gohir.A08G009400
- Gohir.A13G119200
- Gohir.D12G094600
- Gohir.D13G123000
- Gohir.D11G225200
- Gohir.A13G119100
- Gohir.A11G198900
- Gohir.A12G091122

Identifier: 5.2.4.3.2
Parent bin: Lipid metabolism > glycerolipid biosynthesis > phosphatidylethanolamine > mitochondrial phosphatidylserine decarboxylation pathway
Child terms with annotated genes: Lipid metabolism > glycerolipid biosynthesis > phosphatidylethanolamine > mitochondrial phosphatidylserine decarboxylation pathway > membrane juxtaposition-dependent route > MICOS complex (10)
